Sulfur relay system - Lancefieldella parvula
KEGG pathway apv04122
Organism: Lancefieldella parvula (Prokaryotes > Bacteria > Actinomycetota > Lancefieldella)
Derived from the reference map by orthology, which does not show that the pathway is active here.
Class: Genetic Information Processing > Folding, sorting and degradation

Interactions and regulation (reference wiring, genes placed by orthology):
  Key: -> activation, -| inhibition, => induced expression, =| repressed expression, --- binding, -+- dissociation, ..> indirect effect, -/- lost interaction, ... state change.
  Apar_0913 [iscS]/Apar_0732 [iscS] -> Apar_0806 [thiI]

Genes:
  Apar_0913: aminotransferase class V [K04487; EC 2.8.1.7]
  Apar_0732: aminotransferase class V [K04487; EC 2.8.1.7]
  Apar_0912: tRNA(5-methylaminomethyl-2-thiouridylate)-methyl transferase [K00566; EC 2.8.1.13]
  Apar_0257: molybdenum cofactor biosynthesis protein A [K03639; EC 4.1.99.22]
  Apar_0258: molybdenum cofactor biosynthesis protein C [K03637; EC 4.6.1.17]
  Apar_0806: thiamine biosynthesis/tRNA modification protein ThiI [K03151; EC 2.8.1.4]
